S-adenosyl-L-methionine biosynthesis in Achromobacter arsenitoxydans SY8

Class: Amino-acid biosynthesis. Proteins placed by automatic annotation (unreviewed entries).

Sub-pathway: S-adenosyl-L-methionine from L-methionine
Step 1 of 1: methionine adenosyltransferase (EC 2.5.1.6). Genes: metK (KYC_19999, H0FB43)
  L-methionine + ATP + H2O = S-adenosyl-L-methionine + phosphate + diphosphate [RHEA:21080]
